One subsystem of EMBL GEMs Salinimicrobium xinjiangense DSM 19287, a genome-scale metabolic model of Salinimicrobium xinjiangense DSM 19287: 3 reactions and 2 genes.
The model file names no subsystems; reactions are grouped by the subsystem or pathway that their identifiers have in BiGG, VMH, KEGG or MetaCyc, so a group may be only a fragment of its pathway.

1. Allantoin transport in via proton symport
   Allantoin [extracellular space] + H+ [extracellular space] <=> Allantoin [cytosol] + H+ [cytosol]

2. Deoxyadenosine kinase, EC 2.7.1.76
   ATP + Deoxyadenosine => ADP + DAMP + H+  (cytosol)
   Genes: WP_029037270.1

3. Deoxyguanosine kinase, EC 2.7.1.113, 2.7.1.145, 2.7.1.74
   ATP + Deoxyguanosine => ADP + DGMP + H+  (cytosol)
   Genes: WP_029037918.1

Subsystem: Purine metabolism